Fatty acid activation in Mycobacterium hiberniae ATCC 49874
Subsystem of EMBL GEMs Mycobacterium hiberniae ATCC 49874, a genome-scale metabolic model of Mycobacterium hiberniae ATCC 49874. It holds 6 reactions and 7 genes.
The model file names no subsystems; reactions are grouped by the subsystem or pathway that their identifiers have in BiGG, VMH, KEGG or MetaCyc, so a group may be only a fragment of its pathway.

1. Fatty acid  CoA ligase  hexadecanoate (FACOAL160), EC 6.2.1.3
   ATP + CoA + Hexadecanoate (n-C16:0) => AMP + Palmitoyl-CoA (n-C16:0CoA) + Diphosphate  (cytosol)
   Genes: WP_085133856.1 or WP_085134011.1 or WP_085134932.1 or WP_085136032.1 or WP_085136189.1 or WP_085137817.1

2. Fatty acid  CoA ligase  hexadecenoate (FACOAL161)
   ATP + CoA + Hexadecenoate (n-C16:1) => AMP + Hexadecenoyl-CoA (n-C16:1CoA) + Diphosphate  (cytosol)
   Genes: WP_085134011.1 or WP_085134932.1 or WP_085136032.1 or WP_085136189.1 or WP_085137817.1

3. Fatty acid  CoA ligase  octadecanoate (FACOAL180), EC 6.2.1.3
   ATP + CoA + Octadecanoate (n-C18:0) => AMP + Diphosphate + Stearoyl-CoA (n-C18:0CoA)  (cytosol)
   Genes: WP_085136189.1 or WP_085137817.1

4. Fatty acid  CoA ligase  octadecenoate (FACOAL181)
   ATP + CoA + Octadecenoate (n-C18:1) => AMP + Octadecenoyl-CoA (n-C18:1CoA) + Diphosphate  (cytosol)
   Genes: WP_085134011.1 or WP_085134932.1 or WP_085135372.1 or WP_085136032.1 or WP_085136189.1 or WP_085137817.1

5. Fatty-acid--CoA ligase (FACOAL200)
   ATP + CoA + Arachidic acid => AMP + Diphosphate + Arachidyl coenzyme A  (cytosol)
   Genes: WP_085136189.1 or WP_085137817.1

6. Fatty-acid--CoA ligase (octanoate) (FACOAL80), EC 6.2.1.3
   ATP + CoA + Octanoate (n-C8:0) => AMP + Octanoyl-CoA (n-C8:0CoA) + Diphosphate  (cytosol)
   Genes: WP_085133856.1 or WP_085136189.1 or WP_085137817.1